Organism: Trichoderma gamsii. Proteins placed by automatic annotation (unreviewed entries).

Member: 3-hydroxyisobutyrate dehydrogenase (EC 1.1.1.31). Genes: TGAM01_v204021 (A0A2P4ZRZ7)
  3-hydroxy-2-methylpropanoate + NAD(+) = 2-methyl-3-oxopropanoate + NADH + H(+) [RHEA:17681]

Pathway: L-valine degradation (amino-acid degradation) in Trichoderma gamsii.
